L-alanine degradation via dehydrogenase pathway in Paenibacillus dendritiformis C454

Class: Amino-acid degradation. Proteins placed by automatic annotation (unreviewed entries).

Sub-pathway: NH(3) and pyruvate from L-alanine
Step 1 of 1: alanine dehydrogenase (EC 1.4.1.1). Genes: PDENDC454_11490 (H3SFJ3)
  L-alanine + NAD(+) + H2O = pyruvate + NH4(+) + NADH + H(+) [RHEA:18405]
